One subsystem of EMBL GEMs Mycoplasma mycoides subsp mycoides SC str PG1, a genome-scale metabolic model of Mycoplasma mycoides subsp mycoides SC str PG1: 3 reactions and 3 genes.
The model file names no subsystems; reactions are grouped by the subsystem or pathway that their identifiers have in BiGG, VMH, KEGG or MetaCyc, so a group may be only a fragment of its pathway.

- AMP + Inorganic triphosphate <=> ADP + Diphosphate in the cytosol. Adenylate kinase (Inorganic triphosphate) (EC 2.7.4.3), encoded by NP_975701.1.
- ATP + Ammonium + UTP => ADP + CTP + 2 H+ + Phosphate in the cytosol. CTP synthase  NH3 (EC 6.3.4.2), encoded by NP_975139.1.
- H+ + H2O + 5-Methylcytosine <=> Ammonium + Thymine in the cytosol. 5-Methylcytosine aminohydrolase (EC 3.5.4.1), encoded by NP_975060.1.

Subsystem: Nucleotide Metabolism